Glycolysis in senescence
Equus caballus pathway, WikiPathways WP5049
This pathway was inferred from Homo sapiens pathway WP5049.gpml (WP5049_r141824) with a 100.0% conversion rate.
Classified as: cellular senescence pathway; glycolysis pathway; classic metabolic pathway

Glycolysis appears to be upregulated in most senescent phenotypes. This is hypothesized to match with the increased need for proteins and lipids needed for senescence-associated events such as extracellular secretions (SASP) and cell enlargement (Wiley & Campisi, 2016). It is also supposed to cause an increase in NF-κB signalling and cause inflammatory cascades associated with senescence. Glycolysis is also responsible for increased lactate production by producing pyruvate, along with several other mechanisms including upregulated lactate dehydrogenase (LDHA), pyruvate kinase (PKM), serinolysis and glutaminolysis. Pyruvate kinase (PKM) is responsible for the last conversion step of glycolysis, producing pyruvate. The enzyme is upregulated in replicative senescence and leads to increased TCA activity and oxygen consumption rate (Sabbatinelli et al., 2019). Findings were similar in another study on oncogene-induced senescence (OIS) (Dörr et al., 2013). PKM is also thought to increase lactate production indirectly (Zwerschke et al., 2003). In parallel, lactate dehydrogenase (LDHA) is also upregulated, which leads to this increase in lactate levels in senescent cells. Senescence induced by oncogenes also has an impact on serinolysis and glutaminolysis. These are processes in which serine and glutamine are consumed to produce energy. They usually take place in tumour cells as an alternative source of energy, and produce lactate (among others) as a by-product. It has been found that both processes are increased in OIS, and lead to increases in lactate levels (Mazurek et al., 2001). Such increased levels of lactate lead to several events associated with senescence, such as tumorigenesis, wound healing and evasion from immune responses (Nacarelli & Sell, 2017). 

The upregulation of several glycolytic enzymes seems to mediate increased glycolysis in various types of induced senescence. Depending on the stimulus, various proteins and genes influence glycolytic rates. For example, in irradiation-induced senescence, this effect seems to be mediated by AMPK activation and NF-kB signalling (Nacarelli & Sell, 2017). Similarly, in OIS, the retinoblastoma protein appears to upregulate glycolytic genes (Nacarelli & Sell, 2017). The very important p53 is known to be a central mediator of senescence, due to its role in cell cycle regulation. It has been found to negatively affect glycolysis (Gu et al., 2018). However it also has an indirect positive effect on it, by activating G6PDH in stressed cells (Jiang et al., 2011). TP53 is therefore thought to have a regulatory role on glycolysis and is interesting in the context of senescence.

While most glycolytic enzymes are upregulated (Zwerschke et al., 2003), GAPDH seems to decrease. This may partially be explained by the sensitivity of the enzyme to oxidative stress.

Steps of the pathway:
- (ENO1, ALDOC, HK1, PGM, PGK1, PKM) stimulates [Glycolysis]
- [Glycolysis] stimulates [TCA cycle]
- [Glycolysis] stimulates [NF-kB signaling]
- [Glycolysis] stimulates Pyruvate (stimulated by PKM)
- [Glycolysis] stimulates (Lipids, Proteins) (Increased glycolysis is needed to match the demand for lipids and proteins due to the senescent phenotype)
- [NF-kB signaling] stimulates [Glycolysis]
- [NF-kB signaling] stimulates Inflammatory signaling cascade
- Pyruvate stimulates Lactate (catalysed by LDHA)
- Lactate stimulates Acidification of cellular environment
- Acidification of cellular environment stimulates Wound healing; Tumorigenesis; Evading immune response (PMID 27591812)
- (Lipids, Proteins) stimulates [Senescence-associated secretory phenotype (SASP)] (PMID 27304503)
- [Oncogene induced senescence] stimulates PKM (Findings similar to those of replicative senescence were seen with OIS regarding PKM, OCR and TCA activation; PMID 23945590)
- [Oncogene induced senescence] stimulates RB1 (PMID 27591812)
- PKM stimulates Oxygen consumption rate
- PKM stimulates [TCA cycle]
- PKM stimulates Lactate (PMID 12943534)
- RB1 stimulates [Glycolysis]
- [Oxidative stress] inhibits GAPDH (GAPDH is sensitive to oxidative stress, and that may explain why this glycolytic enzyme is downregulated instead of upregulated)
- GAPDH stimulates [Glycolysis]
- Replicative senescence stimulates PKM (In replicative senescence, PKM1 and PKM2 were upregulated; PMID 31920721)
- Irradiation stimulates PRKAA1 (PMID 27591812)
- PRKAA1 stimulates [NF-kB signaling]
- TP53 inhibits [Glycolysis] (PMID 29362483)
- TP53 stimulates G6PD (stimulated by Stress; PMID 21336310)
- G6PD stimulates [Glycolysis]
- (Glutamine, Serine) is converted to Lactate (stimulated by [Oncogene induced senescence]; PMID 11687968)

Gene products (11): ENO1, ALDOC, RB1, HK1, G6PD, LDHA, PRKAA1, PGK1, TP53, GAPDH, PKM

Small molecules: Lactate (CHEBI:24996), Pyruvate (CHEBI:15361), Glutamine (CHEBI:28300), PGM (CHEBI:33365), Lipids (CHEBI:18059), Serine (CHEBI:17822), Proteins (CHEBI:36080)

Linked pathways: Oxidative stress; Oncogene induced senescence; TCA cycle; Senescence-associated secretory phenotype (SASP); NF-kB signaling; Glycolysis
Diagram labels: Cell enlargement
References:
- Dörr JR et al. (2013) Synthetic lethal metabolic targeting of cellular senescence in cancer therapy. Nature. PMID 23945590
- Birgit Veldman (2020) Metabolic hallmarks of cellular senescence: highlighting the role of intracellular pathways in various senescent phenotypes Unpublished. NA NA
- Sabbatinelli J et al. (2019) Where Metabolism Meets Senescence: Focus on Endothelial Cells. Front Physiol. PMID 31920721
- Gu J et al. (2018) Inhibition of p53 prevents diabetic cardiomyopathy by preventing early-stage apoptosis and cell senescence, reduced glycolysis, and impaired angiogenesis. Cell Death Dis. PMID 29362483
- Zwerschke W et al. (2003) Metabolic analysis of senescent human fibroblasts reveals a role for AMP in cellular senescence. Biochem J. PMID 12943534
- Jiang P et al. (2011) p53 regulates biosynthesis through direct inactivation of glucose-6-phosphate dehydrogenase. Nat Cell Biol. PMID 21336310
- Mazurek S et al. (2001) Metabolic cooperation between different oncogenes during cell transformation: interaction between activated ras and HPV-16 E7. Oncogene. PMID 11687968
- Nacarelli T et al. (2017) Targeting metabolism in cellular senescence, a role for intervention https://doi.org/10.1016/j.mce.2016.08.049. PMID 27591812
- Wiley CD et al. (2016) From Ancient Pathways to Aging Cells-Connecting Metabolism and Cellular Senescence. Cell Metab. PMID 27304503